DUMP biosynthesis in Shewanella insulae

Class: Pyrimidine metabolism. Proteins placed by automatic annotation (unreviewed entries).

Sub-pathway: dUMP from dCTP (dUTP route)
Step 1 of 2: dCTP deaminase (EC 3.5.4.13). Genes: dcd (GNT65_07595, A0A6L7HWK9)
  dCTP + H2O + H(+) = dUTP + NH4(+) [RHEA:22680]
Step 2 of 2: dUTP diphosphatase (EC 3.6.1.23). Genes: dut (GNT65_19375, A0A6L7I5Y7)
  dUTP + H2O = dUMP + diphosphate + H(+) [RHEA:10248]
